Clusters of the STRING functional association network
Organism: Cryptococcus deneoformans JEC21
Each line gives the genes, then the name.

Q5K725_CRYNJ, Q5K842_CRYNJ, Q5K8X3_CRYNJ, Q5KCD0_CRYNJ, Q5KCJ6_CRYNJ, Q5KDG9_CRYNJ, Q5KEA4_CRYNJ, Q5KEF3_CRYNJ, Q5KEL8_CRYNJ, Q5KF44_CRYNJ, Q5KFX2_CRYNJ, Q5KGD1_CRYNJ, Q5KHF8_CRYNJ, Q5KIX7_CRYNJ, Q5KJC2_CRYNJ, Q5KKQ2_CRYNJ, Q5KKV4_CRYNJ, Q5KLC3_CRYNJ -> Mixed, incl. PCNA-Dependent Long Patch Base Excision Repair, and Cell wall disassembly
Q5K842_CRYNJ, Q5K8X3_CRYNJ, Q5KCD0_CRYNJ, Q5KCJ6_CRYNJ, Q5KEA4_CRYNJ, Q5KEF3_CRYNJ, Q5KF44_CRYNJ, Q5KGD1_CRYNJ, Q5KHF8_CRYNJ, Q5KIX7_CRYNJ, Q5KJC2_CRYNJ, Q5KKQ2_CRYNJ -> Mixed, incl. Integrase zinc-binding domain, and Present in yeast cell wall integrity and stress response component proteins
Q5K8X3_CRYNJ, Q5KCD0_CRYNJ, Q5KCJ6_CRYNJ, Q5KEA4_CRYNJ, Q5KGD1_CRYNJ, Q5KHF8_CRYNJ, Q5KIX7_CRYNJ -> Mixed, incl. dUTP metabolic process, and Integrase zinc-binding domain
CNA05135, Q5KFE7_CRYNJ, Q5KMP5_CRYNJ, Q5KNE4_CRYNJ, Q5KP14_CRYNJ -> Domain of unknown function DUF1996, and Gag-polypeptide of LTR copia-type
CNA03725, Q5K9D6_CRYNJ, Q5KDQ9_CRYNJ, Q5KJT7_CRYNJ, Q5KNC3_CRYNJ -> DNA recombination and repair protein Rad51-like, C-terminal
Q5K7A7_CRYNJ, Q5K8B1_CRYNJ, Q5K922_CRYNJ, Q5KB07_CRYNJ, Q5KFU6_CRYNJ -> Purine-cytosine permease Fcy2/21/22, and Myb domain
Q5K6W5_CRYNJ, Q5K892_CRYNJ, Q5K9C3_CRYNJ, Q5KK10_CRYNJ, Q5KPL2_CRYNJ -> Mixed, incl. WSC domain, and Biosynthesis of maresins
F5HEW2_CRYNJ, Q5K7K3_CRYNJ, Q5K8X0_CRYNJ, Q5KA12_CRYNJ, Q5KJ93_CRYNJ, Q5KNR9_CRYNJ -> Mixed, incl. MULE transposase domain, and Animal organ development
Q5K9J5_CRYNJ, Q5KEC4_CRYNJ, Q5KFG1_CRYNJ, Q5KGU6_CRYNJ, Q5KLM9_CRYNJ, Q5KLQ2_CRYNJ -> Mixed, incl. FAS1 domain, and Ribonuclease III domain
SDHF2_CRYNJ, Q5K758_CRYNJ, Q5K7S9_CRYNJ, Q5K7X5_CRYNJ, Q5K826_CRYNJ, Q5K8I1_CRYNJ, Q5K8T4_CRYNJ, Q5K9L7_CRYNJ, Q5KAD7_CRYNJ, Q5KAR2_CRYNJ, Q5KAX4_CRYNJ, Q5KBA0_CRYNJ, Q5KBK5_CRYNJ, Q5KC54_CRYNJ, Q5KC88_CRYNJ, Q5KCI9_CRYNJ, Q5KCJ4_CRYNJ, Q5KD34_CRYNJ, Q5KDL9_CRYNJ, Q5KDM0_CRYNJ, Q5KDR0_CRYNJ, Q5KE15_CRYNJ, Q5KE64_CRYNJ, Q5KE74_CRYNJ, Q5KEE0_CRYNJ, Q5KES4_CRYNJ, Q5KEY3_CRYNJ, Q5KF13_CRYNJ, Q5KFT2_CRYNJ, Q5KGR5_CRYNJ, Q5KHN7_CRYNJ, Q5KIC3_CRYNJ, Q5KIK6_CRYNJ, Q5KIM3_CRYNJ, Q5KJD3_CRYNJ, Q5KJG4_CRYNJ, Q5KJU9_CRYNJ, Q5KKV6_CRYNJ, Q5KLT9_CRYNJ, Q5KMG8_CRYNJ, Q5KMH0_CRYNJ, Q5KMI1_CRYNJ, Q5KMP3_CRYNJ, Q5KMR1_CRYNJ, Q5KN13_CRYNJ, Q5KN95_CRYNJ, Q5KP05_CRYNJ, Q5KP10_CRYNJ, Q5KP83_CRYNJ, Q5KPA4_CRYNJ, Q5KQ45_CRYNJ -> Citrate cycle (TCA cycle), and Pyruvate metabolism
SDHF2_CRYNJ, Q5K7S9_CRYNJ, Q5K7X5_CRYNJ, Q5K826_CRYNJ, Q5K8I1_CRYNJ, Q5KAD7_CRYNJ, Q5KAR2_CRYNJ, Q5KAX4_CRYNJ, Q5KBA0_CRYNJ, Q5KC88_CRYNJ, Q5KCI9_CRYNJ, Q5KDM0_CRYNJ, Q5KDR0_CRYNJ, Q5KE15_CRYNJ, Q5KE64_CRYNJ, Q5KE74_CRYNJ, Q5KEE0_CRYNJ, Q5KES4_CRYNJ, Q5KGR5_CRYNJ, Q5KHN7_CRYNJ, Q5KIK6_CRYNJ, Q5KIM3_CRYNJ, Q5KJG4_CRYNJ, Q5KJU9_CRYNJ, Q5KLT9_CRYNJ, Q5KMH0_CRYNJ, Q5KMP3_CRYNJ, Q5KMR1_CRYNJ, Q5KN95_CRYNJ, Q5KP05_CRYNJ, Q5KP10_CRYNJ, Q5KP83_CRYNJ, Q5KPA4_CRYNJ, Q5KQ45_CRYNJ -> Citrate cycle (TCA cycle), and 3-methyl-2-oxobutanoate dehydrogenase (2-methylpropanoyl-transferring) activity
SDHF2_CRYNJ, Q5K7S9_CRYNJ, Q5K8I1_CRYNJ, Q5KAX4_CRYNJ, Q5KBA0_CRYNJ, Q5KC88_CRYNJ, Q5KCI9_CRYNJ, Q5KDM0_CRYNJ, Q5KE15_CRYNJ, Q5KEE0_CRYNJ, Q5KES4_CRYNJ, Q5KGR5_CRYNJ, Q5KHN7_CRYNJ, Q5KIM3_CRYNJ, Q5KJG4_CRYNJ, Q5KMH0_CRYNJ, Q5KMP3_CRYNJ, Q5KMR1_CRYNJ, Q5KN95_CRYNJ, Q5KP05_CRYNJ, Q5KP83_CRYNJ, Q5KPA4_CRYNJ -> Citrate cycle (TCA cycle), and 3-methyl-2-oxobutanoate dehydrogenase (2-methylpropanoyl-transferring) activity
SDHF2_CRYNJ, Q5K7S9_CRYNJ, Q5KAX4_CRYNJ, Q5KBA0_CRYNJ, Q5KC88_CRYNJ, Q5KCI9_CRYNJ, Q5KDM0_CRYNJ, Q5KE15_CRYNJ, Q5KMR1_CRYNJ, Q5KN95_CRYNJ, Q5KPA4_CRYNJ -> Mitochondrial electron transport, succinate to ubiquinone, and succinate-CoA ligase complex
Q5KBA0_CRYNJ, Q5KDM0_CRYNJ, Q5KE15_CRYNJ, Q5KMR1_CRYNJ, Q5KN95_CRYNJ, Q5KPA4_CRYNJ -> Fumarate reductase complex, and succinate-CoA ligase complex
Q5K8I1_CRYNJ, Q5KEE0_CRYNJ, Q5KES4_CRYNJ, Q5KGR5_CRYNJ, Q5KHN7_CRYNJ, Q5KIM3_CRYNJ, Q5KMH0_CRYNJ, Q5KMP3_CRYNJ, Q5KP05_CRYNJ, Q5KP83_CRYNJ -> Dihydrolipoyl dehydrogenase complex, and Pyruvate dehydrogenase complex
Q5K8I1_CRYNJ, Q5KEE0_CRYNJ, Q5KES4_CRYNJ, Q5KHN7_CRYNJ, Q5KIM3_CRYNJ -> Pyruvate dehydrogenase complex
Q5K7X5_CRYNJ, Q5K826_CRYNJ, Q5KAD7_CRYNJ, Q5KAR2_CRYNJ, Q5KDR0_CRYNJ, Q5KE64_CRYNJ, Q5KE74_CRYNJ, Q5KIK6_CRYNJ, Q5KJU9_CRYNJ, Q5KLT9_CRYNJ, Q5KP10_CRYNJ, Q5KQ45_CRYNJ -> Citrate cycle (TCA cycle), and Aspartate catabolic process
Q5KAD7_CRYNJ, Q5KAR2_CRYNJ, Q5KE64_CRYNJ, Q5KIK6_CRYNJ, Q5KLT9_CRYNJ, Q5KP10_CRYNJ, Q5KQ45_CRYNJ -> Isocitrate metabolic process, and Citrate synthase
Q5K7X5_CRYNJ, Q5K826_CRYNJ, Q5KDR0_CRYNJ, Q5KE74_CRYNJ, Q5KJU9_CRYNJ -> Aspartate catabolic process, and Omega-amidase activity
Q5K758_CRYNJ, Q5K8T4_CRYNJ, Q5K9L7_CRYNJ, Q5KBK5_CRYNJ, Q5KCJ4_CRYNJ, Q5KD34_CRYNJ, Q5KDL9_CRYNJ, Q5KEY3_CRYNJ, Q5KF13_CRYNJ, Q5KFT2_CRYNJ, Q5KIC3_CRYNJ, Q5KJD3_CRYNJ, Q5KKV6_CRYNJ, Q5KMG8_CRYNJ, Q5KMI1_CRYNJ, Q5KN13_CRYNJ -> Pyruvate metabolism
Q5K758_CRYNJ, Q5K8T4_CRYNJ, Q5K9L7_CRYNJ, Q5KCJ4_CRYNJ, Q5KD34_CRYNJ, Q5KFT2_CRYNJ, Q5KIC3_CRYNJ, Q5KJD3_CRYNJ, Q5KMG8_CRYNJ, Q5KMI1_CRYNJ, Q5KN13_CRYNJ -> L-mandelate/L-lactate dehydrogenase, FMN-binding domain, and Lactate catabolic process
Q5K758_CRYNJ, Q5K8T4_CRYNJ, Q5KFT2_CRYNJ, Q5KJD3_CRYNJ, Q5KMI1_CRYNJ -> FMN-dependent alpha-hydroxy acid dehydrogenase, active site, and Malic enzyme, conserved site
Q5KBK5_CRYNJ, Q5KDL9_CRYNJ, Q5KEY3_CRYNJ, Q5KF13_CRYNJ, Q5KKV6_CRYNJ -> Malate metabolic process
Q5KD63_CRYNJ, Q5KDH2_CRYNJ, Q5KH95_CRYNJ, Q5KI03_CRYNJ, Q5KLG2_CRYNJ, Q5KLS8_CRYNJ, Q5KMI4_CRYNJ -> DNA damage checkpoint signaling
GPD, RKI1, Q5K952_CRYNJ, Q5K956_CRYNJ, Q5K9R3_CRYNJ, Q5K9U0_CRYNJ, Q5K9Y3_CRYNJ, Q5KA04_CRYNJ, Q5KAG8_CRYNJ, Q5KAN4_CRYNJ, Q5KB65_CRYNJ, Q5KB69_CRYNJ, Q5KC42_CRYNJ, Q5KDP3_CRYNJ, Q5KE01_CRYNJ, Q5KFR7_CRYNJ, Q5KG11_CRYNJ, Q5KG36_CRYNJ, Q5KGD2_CRYNJ, Q5KGM4_CRYNJ, Q5KGV1_CRYNJ, Q5KI09_CRYNJ, Q5KID2_CRYNJ, Q5KJ21_CRYNJ, Q5KJA4_CRYNJ, Q5KKG6_CRYNJ, Q5KKU0_CRYNJ, Q5KL84_CRYNJ, Q5KLA7_CRYNJ, Q5KLJ1_CRYNJ, Q5KLU5_CRYNJ, Q5KMW2_CRYNJ, Q5KN18_CRYNJ, Q5KNF9_CRYNJ, Q5KNM5_CRYNJ, Q5KPY2_CRYNJ, Q5KQ48_CRYNJ, MAN1 -> Pentose phosphate pathway, and Glycolytic process
GPD, Q5K952_CRYNJ, Q5K956_CRYNJ, Q5K9U0_CRYNJ, Q5K9Y3_CRYNJ, Q5KA04_CRYNJ, Q5KAG8_CRYNJ, Q5KAN4_CRYNJ, Q5KB65_CRYNJ, Q5KB69_CRYNJ, Q5KC42_CRYNJ, Q5KE01_CRYNJ, Q5KFR7_CRYNJ, Q5KG11_CRYNJ, Q5KG36_CRYNJ, Q5KGM4_CRYNJ, Q5KI09_CRYNJ, Q5KJ21_CRYNJ, Q5KJA4_CRYNJ, Q5KKG6_CRYNJ, Q5KKU0_CRYNJ, Q5KLA7_CRYNJ, Q5KLJ1_CRYNJ, Q5KLU5_CRYNJ, Q5KMW2_CRYNJ, Q5KNM5_CRYNJ, Q5KQ48_CRYNJ, MAN1 -> Glycolytic process, and Phosphoglycerate mutase family
GPD, Q5K952_CRYNJ, Q5K9U0_CRYNJ, Q5K9Y3_CRYNJ, Q5KA04_CRYNJ, Q5KAN4_CRYNJ, Q5KB69_CRYNJ, Q5KC42_CRYNJ, Q5KE01_CRYNJ, Q5KG11_CRYNJ, Q5KG36_CRYNJ, Q5KGM4_CRYNJ, Q5KJ21_CRYNJ, Q5KJA4_CRYNJ, Q5KKG6_CRYNJ, Q5KKU0_CRYNJ, Q5KLA7_CRYNJ, Q5KLJ1_CRYNJ, Q5KLU5_CRYNJ, Q5KMW2_CRYNJ, Q5KQ48_CRYNJ -> Glycolytic process, and Insulin effects increased synthesis of Xylulose-5-Phosphate
GPD, Q5K952_CRYNJ, Q5K9Y3_CRYNJ, Q5KA04_CRYNJ, Q5KAN4_CRYNJ, Q5KC42_CRYNJ, Q5KE01_CRYNJ, Q5KG11_CRYNJ, Q5KG36_CRYNJ, Q5KGM4_CRYNJ, Q5KJ21_CRYNJ, Q5KKU0_CRYNJ, Q5KLJ1_CRYNJ, Q5KLU5_CRYNJ, Q5KMW2_CRYNJ, Q5KQ48_CRYNJ -> Glycolytic process, and XFP N-terminal domain
GPD, Q5K952_CRYNJ, Q5KA04_CRYNJ, Q5KAN4_CRYNJ, Q5KGM4_CRYNJ, Q5KJ21_CRYNJ, Q5KKU0_CRYNJ, Q5KLJ1_CRYNJ, Q5KLU5_CRYNJ, Q5KQ48_CRYNJ -> Pentose phosphate pathway
Q5K952_CRYNJ, Q5KAN4_CRYNJ, Q5KJ21_CRYNJ, Q5KLU5_CRYNJ, Q5KQ48_CRYNJ -> Pentose phosphate pathway
GPD, Q5KA04_CRYNJ, Q5KGM4_CRYNJ, Q5KKU0_CRYNJ, Q5KLJ1_CRYNJ -> XFP N-terminal domain, and Transaldolase activity
Q5K9Y3_CRYNJ, Q5KC42_CRYNJ, Q5KE01_CRYNJ, Q5KG11_CRYNJ, Q5KG36_CRYNJ, Q5KMW2_CRYNJ -> Glycolytic process
RKI1, Q5K9R3_CRYNJ, Q5KDP3_CRYNJ, Q5KGD2_CRYNJ, Q5KGV1_CRYNJ, Q5KID2_CRYNJ, Q5KL84_CRYNJ, Q5KN18_CRYNJ, Q5KNF9_CRYNJ, Q5KPY2_CRYNJ -> NADPH regeneration, and Shikimate kinase
Q5K9R3_CRYNJ, Q5KDP3_CRYNJ, Q5KGD2_CRYNJ, Q5KID2_CRYNJ, Q5KL84_CRYNJ -> 6-Phosphogluconolactonase, and D-gluconate metabolic process
Q5K7P6_CRYNJ, Q5K7P9_CRYNJ, Q5KB67_CRYNJ, Q5KE04_CRYNJ, Q5KIL7_CRYNJ -> Aldehyde catabolic process
CNL06155, ETF1, Q5K707_CRYNJ, Q5K7S6_CRYNJ, Q5K8F7_CRYNJ, Q5K8S4_CRYNJ, Q5K9F7_CRYNJ, Q5K9W3_CRYNJ, Q5KAM3_CRYNJ, Q5KBI6_CRYNJ, Q5KBS6_CRYNJ, Q5KC50_CRYNJ, Q5KCB6_CRYNJ, Q5KDE2_CRYNJ, Q5KDR8_CRYNJ, Q5KDV3_CRYNJ, Q5KEJ4_CRYNJ, Q5KF17_CRYNJ, Q5KF96_CRYNJ, Q5KG46_CRYNJ, Q5KGS7_CRYNJ, Q5KHA4_CRYNJ, Q5KIK8_CRYNJ, Q5KJV0_CRYNJ, Q5KKB5_CRYNJ, Q5KKD5_CRYNJ, Q5KKT5_CRYNJ, Q5KKU4_CRYNJ, Q5KLA2_CRYNJ, Q5KMH8_CRYNJ, Q5KMU0_CRYNJ, Q5KNP6_CRYNJ, Q5KNW6_CRYNJ, Q5KP01_CRYNJ, Q5KP26_CRYNJ, Q5KP35_CRYNJ, Q5KPC4_CRYNJ, Q5KPR1_CRYNJ, Q5KPU7_CRYNJ, Q5KQ55_CRYNJ -> Fatty acid beta-oxidation, and Valine, leucine and isoleucine degradation
CNL06155, ETF1, Q5K707_CRYNJ, Q5K8F7_CRYNJ, Q5K8S4_CRYNJ, Q5K9F7_CRYNJ, Q5K9W3_CRYNJ, Q5KBI6_CRYNJ, Q5KBS6_CRYNJ, Q5KC50_CRYNJ, Q5KCB6_CRYNJ, Q5KDE2_CRYNJ, Q5KDR8_CRYNJ, Q5KDV3_CRYNJ, Q5KEJ4_CRYNJ, Q5KF96_CRYNJ, Q5KG46_CRYNJ, Q5KHA4_CRYNJ, Q5KJV0_CRYNJ, Q5KKB5_CRYNJ, Q5KKD5_CRYNJ, Q5KKT5_CRYNJ, Q5KKU4_CRYNJ, Q5KLA2_CRYNJ, Q5KMH8_CRYNJ, Q5KMU0_CRYNJ, Q5KNP6_CRYNJ, Q5KNW6_CRYNJ, Q5KP01_CRYNJ, Q5KP26_CRYNJ, Q5KP35_CRYNJ, Q5KPC4_CRYNJ, Q5KPR1_CRYNJ, Q5KQ55_CRYNJ -> Mixed, incl. Fatty acid beta-oxidation, and Ketone body metabolism
Q5K707_CRYNJ, Q5K8F7_CRYNJ, Q5K9W3_CRYNJ, Q5KBI6_CRYNJ, Q5KBS6_CRYNJ, Q5KC50_CRYNJ, Q5KCB6_CRYNJ, Q5KDE2_CRYNJ, Q5KDR8_CRYNJ, Q5KDV3_CRYNJ, Q5KEJ4_CRYNJ, Q5KF96_CRYNJ, Q5KG46_CRYNJ, Q5KHA4_CRYNJ, Q5KJV0_CRYNJ, Q5KKB5_CRYNJ, Q5KKD5_CRYNJ, Q5KKT5_CRYNJ, Q5KKU4_CRYNJ, Q5KLA2_CRYNJ, Q5KMH8_CRYNJ, Q5KNW6_CRYNJ, Q5KP01_CRYNJ, Q5KP35_CRYNJ, Q5KPC4_CRYNJ, Q5KPR1_CRYNJ -> Fatty acid beta-oxidation, and Ketone body metabolism
Q5K8F7_CRYNJ, Q5K9W3_CRYNJ, Q5KBI6_CRYNJ, Q5KC50_CRYNJ, Q5KCB6_CRYNJ, Q5KDE2_CRYNJ, Q5KDR8_CRYNJ, Q5KDV3_CRYNJ, Q5KEJ4_CRYNJ, Q5KF96_CRYNJ, Q5KG46_CRYNJ, Q5KJV0_CRYNJ, Q5KKB5_CRYNJ, Q5KKT5_CRYNJ, Q5KKU4_CRYNJ, Q5KLA2_CRYNJ, Q5KNW6_CRYNJ, Q5KP01_CRYNJ, Q5KP35_CRYNJ, Q5KPC4_CRYNJ -> Valine, leucine and isoleucine degradation
Q5K8F7_CRYNJ, Q5K9W3_CRYNJ, Q5KBI6_CRYNJ, Q5KC50_CRYNJ, Q5KCB6_CRYNJ, Q5KDE2_CRYNJ, Q5KDR8_CRYNJ, Q5KDV3_CRYNJ, Q5KEJ4_CRYNJ, Q5KF96_CRYNJ, Q5KG46_CRYNJ, Q5KJV0_CRYNJ, Q5KKB5_CRYNJ, Q5KNW6_CRYNJ, Q5KP01_CRYNJ -> Fatty acid beta-oxidation, and Ketone body metabolism
